Lipoprotein biosynthesis (diacylglyceryl transfer) in Sphingomonas dokdonensis

Class: Protein modification. Proteins placed by automatic annotation (unreviewed entries).

Member: phosphatidylglycerol--prolipoprotein diacylglyceryl transferase (EC 2.5.1.145). Genes: lgt (SPDO_20810, A0A245ZKW9)
  L-cysteinyl-[prolipoprotein] + a 1,2-diacyl-sn-glycero-3-phospho-(1'-sn-glycerol) = an S-1,2-diacyl-sn-glyceryl-L-cysteinyl-[prolipoprotein] + sn-glycerol 1-phosphate + H(+) [RHEA:56712]
